Organism: Desertihabitans brevis. Proteins placed by automatic annotation (unreviewed entries).

Sub-pathway: carbamoyl phosphate from L-arginine
Step 1 of 2: arginine deiminase (EC 3.5.3.6). Genes: arcA (DT076_16045, A0A367YRK6)
  L-arginine + H2O = L-citrulline + NH4(+) [RHEA:19597]

Pathway: L-arginine degradation via ADI pathway (amino-acid degradation) in Desertihabitans brevis.
